EMBL GEMs Bacillus vireti DSM 15602: Anaplerotic Reactions
Organism: Bacillus vireti DSM 15602
6 reactions and 7 genes.
The model file names no subsystems; reactions are grouped by the subsystem or pathway that their identifiers have in BiGG, VMH, KEGG or MetaCyc, so a group may be only a fragment of its pathway.

1. Isocitrate lyase (ICL), EC 4.1.3.1
   Isocitrate → Glyoxylate + Succinate  (cytosol)
   Genes: WP_024027602.1

2. Malate synthase (MALS), EC 2.3.3.9
   Acetyl-CoA + Glyoxylate + H2O → CoA + H+ + L-Malate  (cytosol)
   Genes: WP_024027603.1

3. Malic enzyme (NADP) (ME2), EC 1.1.1.40
   L-Malate + NADP+ → CO2 + NADPH + Pyruvate  (cytosol)
   Genes: WP_024028591.1

4. Inorganic diphosphatase (PPA), EC 3.6.1.1
   H2O + Diphosphate → H+ + 2 Phosphate  (cytosol)
   Genes: WP_024027799.1 or WP_024028597.1

5. Phosphoenolpyruvate carboxylase (PPC), EC 4.1.1.31
   CO2 + H2O + Phosphoenolpyruvate → H+ + Oxaloacetate + Phosphate  (cytosol)
   Genes: WP_024031091.1

6. Phosphoenolpyruvate carboxykinase (PPCK), EC 4.1.1.49
   ATP + Oxaloacetate → ADP + CO2 + Phosphoenolpyruvate  (cytosol)
   Genes: WP_024030146.1